Micromonospora sp. WMMD708
==========================

Carbohydrate-active enzymes of this genome, by CAZy family (locus or protein name [GenBank protein]).
Taxonomy ID: 3403464
Lineage: cellular organisms; Bacteria; Bacillati; Actinomycetota; Actinomycetes; Micromonosporales; Micromonosporaceae; Micromonospora; unclassified Micromonospora
Glycoside Hydrolases (GH) in 126 proteins; GlycosylTransferases (GT) in 78 proteins; Polysaccharide Lyases (PL) in 7 proteins; Carbohydrate Esterases (CE) in 28 proteins; Auxiliary Activitys (AA) in 5 proteins; Carbohydrate-Binding Modules (CBM) in 135 proteins

GH1
  ACN260_06610 [XQV91140.1]
  ACN260_09200 [XQV91610.1]
  ACN260_01755 [XQV90256.1]
  ACN260_20890 [XQV88178.1]
  ACN260_09455 [XQV91655.1]
GH2
  ACN260_22745 [XQV88506.1]
GH2+CBM42
  ACN260_17440 [XQV87558.1]
GH3
  ACN260_18975 [XQV87834.1]
  ACN260_11385 [XQV92027.1]
  ACN260_14065 [XQV92524.1]
  ACN260_06480 [XQV92799.1]
  ACN260_22980 [XQV88551.1]
GH5
  ACN260_14180 [XQV92546.1]
GH5+CBM2
  ACN260_21415 [XQV88277.1]
  ACN260_17425 [XQV87555.1]
  ACN260_20635 [XQV88135.1]
GH6+CBM2
  ACN260_26535 [XQV89203.1]
GH9+CBM2
  ACN260_12860 [XQV92296.1]
GH9+CBM3+CBM2
  ACN260_20855 [XQV88172.1]
GH10
  ACN260_15350 [XQV87163.1]
GH10+CBM13+GH62
  ACN260_20850 [XQV88171.1]
GH10+CBM2
  ACN260_16945 [XQV87461.1]
  ACN260_11020 [XQV91956.1]
  ACN260_12040 [XQV92148.1]
  ACN260_30575 [XQV89939.1]
  ACN260_00060 [XQV89953.1]
GH11+CBM2
  ACN260_23045 [XQV88563.1]
GH12+CBM2
  ACN260_23915 [XQV88719.1]
GH13
  ACN260_19680 [XQV87967.1]
  ACN260_25665 [XQV89044.1]
  ACN260_04355 [XQV90736.1]
  ACN260_25690 [XQV89049.1]
  ACN260_04875 [XQV92782.1]
  ACN260_16095 (TreY) [XQV87298.1]
GH13+CBM20+CBM20
  ACN260_14425 [XQV92592.1]
GH13+CBM41+CBM41+CBM48+GH13
  ACN260_08865 (PulA) [XQV91551.1]
GH15
  ACN260_19185 [XQV87874.1]
  ACN260_05310 (OtsB) [XQV92786.1]
GH16
  ACN260_18615 [XQV87767.1]
GH16+CBM13
  ACN260_20120 [XQV88042.1]
GH16+CBM6
  ACN260_04335 [XQV90732.1]
GH20
  ACN260_06010 [XQV91027.1]
GH23
  ACN260_15405 [XQV87173.1]
GH25
  ACN260_25345 [XQV88987.1]
  ACN260_12105 [XQV92161.1]
GH26
  ACN260_04065 [XQV90680.1]
  ACN260_03905 [XQV90651.1]
GH27+CBM13
  ACN260_11055 [XQV91963.1]
  ACN260_11030 [XQV91958.1]
GH27+CBM2
  ACN260_10790 [XQV91911.1]
GH30+CBM2
  ACN260_11210 [XQV91994.1]
GH31
  ACN260_14055 [XQV92522.1]
  ACN260_09460 (YicI) [XQV91656.1]
GH36
  ACN260_20630 [XQV88134.1]
GH39
  ACN260_11405 [XQV92031.1]
  ACN260_11560 [XQV92062.1]
GH39+CBM13
  ACN260_14610 [XQV92625.1]
GH42
  ACN260_14050 [XQV92521.1]
  ACN260_20610 [XQV88130.1]
GH43
  ACN260_09690 [XQV91696.1]
GH43+CBM13
  ACN260_14580 [XQV92619.1]
GH43+CBM42
  ACN260_11360 [XQV92023.1]
  ACN260_15610 [XQV87208.1]
  ACN260_09960 [XQV91749.1]
GH43+CBM6+CBM2
  ACN260_11115 [XQV91975.1]
GH43+CBM91
  ACN260_09995 [XQV91756.1]
  ACN260_15345 [XQV87162.1]
  ACN260_10800 [XQV91913.1]
GH43+GH43
  ACN260_11245 [XQV92000.1]
GH44
  ACN260_23070 [XQV88568.1]
GH51
  ACN260_01980 [XQV90297.1]
GH51+CBM2
  ACN260_11595 [XQV92068.1]
GH53
  ACN260_15310 [XQV87156.1]
GH59+CBM13
  ACN260_23050 [XQV88564.1]
GH63
  ACN260_14605 [XQV92624.1]
GH64
  ACN260_18320 [XQV87719.1]
GH64+CBM6
  ACN260_15425 [XQV87176.1]
GH65
  ACN260_28225 [XQV89517.1]
  ACN260_26835 [XQV89260.1]
GH67
  ACN260_11415 [XQV92033.1]
GH74+CBM2
  ACN260_06420 [XQV91105.1]
GH81
  ACN260_00315 [XQV89997.1]
GH95
  ACN260_14075 [XQV92526.1]
GH95+CBM2
  ACN260_10795 [XQV91912.1]
GH114
  ACN260_22330 [XQV88435.1]
GH133
  ACN260_09105 [XQV91594.1]
GH141+CBM13
  ACN260_11160 [XQV91984.1]
GH146+CBMnc
  ACN260_11110 [XQV91974.1]
GH166
  ACN260_22460 [XQV88459.1]
GH176
  ACN260_05035 [XQV90857.1]
  ACN260_05600 [XQV90954.1]
  ACN260_19925 [XQV88011.1]
  ACN260_01650 [XQV92744.1]
GH184
  ACN260_13635 [XQV92442.1]
  ACN260_04620 [XQV90780.1]
  ACN260_19355 [XQV87905.1]
  ACN260_16225 [XQV87322.1]
  ACN260_05800 [XQV92792.1]
  ACN260_12995 [XQV92321.1]
  ACN260_00415 [XQV90012.1]
  ACN260_20755 [XQV88158.1]
  ACN260_00825 [XQV90088.1]
GHnc
  ACN260_01950 [XQV90292.1]
  ACN260_09110 [XQV91595.1]
  ACN260_11060 [XQV91964.1]
GHnc+CBM13
  ACN260_15430 [XQV87177.1]
GT1
  ACN260_11745 [XQV92096.1]
  ACN260_20240 [XQV88065.1]
  ACN260_11670 [XQV92081.1]
  ACN260_17035 [XQV87479.1]
  ACN260_20175 [XQV88052.1]
GT2
  ACN260_15130 [XQV87124.1]
  ACN260_26855 [XQV89264.1]
  ACN260_19075 [XQV87853.1]
  ACN260_17900 [XQV87647.1]
  ACN260_07655 [XQV91331.1]
  ACN260_16190 [XQV87316.1]
  ACN260_19780 [XQV87986.1]
  ACN260_17300 [XQV87531.1]
  ACN260_10945 [XQV91941.1]
  ACN260_30100 [XQV93075.1]
  ACN260_26695 [XQV89233.1]
  ACN260_06815 [XQV91176.1]
  ACN260_09740 [XQV91705.1]
  ACN260_15120 [XQV92725.1]
  ACN260_04060 [XQV90679.1]
  ACN260_18585 [XQV87762.1]
  ACN260_20265 [XQV88070.1]
  ACN260_03910 [XQV90652.1]
  ACN260_14105 [XQV92532.1]
GT4
  ACN260_19625 (GlgA) [XQV87958.1]
  ACN260_03820 [XQV90634.1]
  ACN260_19535 [XQV87940.1]
  ACN260_01795 (MshA) [XQV90264.1]
  ACN260_04235 [XQV92769.1]
  ACN260_18050 [XQV87673.1]
  ACN260_19565 [XQV87946.1]
  ACN260_11925 [XQV92129.1]
  ACN260_11535 [XQV92057.1]
  ACN260_29955 [XQV89827.1]
  ACN260_15975 [XQV87276.1]
  ACN260_03970 [XQV90664.1]
  ACN260_11575 [XQV92065.1]
  ACN260_24770 [XQV88881.1]
  ACN260_12975 [XQV92317.1]
  ACN260_19590 [XQV87951.1]
  ACN260_18850 [XQV87812.1]
  ACN260_19055 [XQV87849.1]
  ACN260_16105 [XQV87300.1]
  ACN260_22430 (PelF) [XQV88454.1]
  ACN260_07375 [XQV91279.1]
  ACN260_09100 [XQV91593.1]
  ACN260_19880 [XQV88002.1]
  ACN260_19505 [XQV87934.1]
  ACN260_19540 [XQV87941.1]
  ACN260_19580 [XQV87949.1]
GT9
  ACN260_19065 [XQV87851.1]
  ACN260_19035 [XQV87845.1]
  ACN260_27165 [XQV89323.1]
GT20
  ACN260_09615 [XQV91684.1]
  ACN260_07435 [XQV91289.1]
  ACN260_05315 [XQV90907.1]
GT26
  ACN260_29105 [XQV89672.1]
GT28
  ACN260_07815 (MurG) [XQV91360.1]
GT39
  ACN260_25850 [XQV89077.1]
GT51
  ACN260_04515 [XQV90760.1]
  ACN260_05290 [XQV90904.1]
  ACN260_00590 [XQV90045.1]
  ACN260_08990 [XQV91575.1]
  ACN260_29555 [XQV89757.1]
GT81
  ACN260_15970 [XQV92904.1]
GT87
  ACN260_23715 [XQV88683.1]
  ACN260_21750 [XQV88335.1]
  ACN260_29650 [XQV89772.1]
GT119
  ACN260_29075 [XQV89667.1]
  ACN260_07810 [XQV92818.1]
GT121
  ACN260_11540 [XQV92058.1]
GTnc
  ACN260_17060 [XQV87484.1]
  ACN260_27160 [XQV89322.1]
  ACN260_18600 [XQV87764.1]
  ACN260_19845 [XQV92939.1]
  ACN260_17755 [XQV87619.1]
  ACN260_19060 [XQV87850.1]
PL1
  ACN260_22065 [XQV88389.1]
  ACN260_12200 [XQV92179.1]
PL3
  ACN260_17655 [XQV87599.1]
PL9
  ACN260_14420 [XQV92591.1]
CE1+CBM2
  ACN260_06210 [XQV91063.1]
  ACN260_11040 [XQV91960.1]
  ACN260_11610 [XQV92071.1]
  ACN260_11025 [XQV91957.1]
CE3+CBM13
  ACN260_00125 [XQV89965.1]
CE3+CBM2
  ACN260_11370 [XQV92853.1]
  ACN260_22620 [XQV88483.1]
CE4
  ACN260_30040 [XQV89843.1]
  ACN260_04460 [XQV92774.1]
  ACN260_28360 [XQV89540.1]
  ACN260_01585 [XQV90227.1]
  ACN260_15355 [XQV87164.1]
  ACN260_16155 [XQV87309.1]
CE4+CBM2
  ACN260_30565 [XQV89937.1]
  ACN260_00050 [XQV89951.1]
CE4+GT2
  ACN260_04170 [XQV90701.1]
CE7
  ACN260_11375 [XQV92025.1]
CE9
  ACN260_01305 (NagA) [XQV90176.1]
CE14
  ACN260_15300 [XQV87154.1]
  ACN260_03525 (MshB) [XQV90584.1]
  ACN260_24855 (McA) [XQV88897.1]
CEnc+CBM2
  ACN260_05940 [XQV91015.1]
  ACN260_10770 [XQV91907.1]
  ACN260_26600 [XQV89215.1]
AA10
  ACN260_24295 [XQV88793.1]
  ACN260_17155 [XQV87502.1]
AA10+CBM12
  ACN260_14255 [XQV92560.1]
AA10+CBM2
  ACN260_21065 [XQV88211.1]
  ACN260_08885 [XQV91555.1]
CBM2
  ACN260_15320 [XQV87158.1]
  ACN260_08195 [XQV91428.1]
  ACN260_15580 [XQV92900.1]
  ACN260_02085 [XQV90318.1]
  ACN260_09880 [XQV91733.1]
  ACN260_30550 [XQV89934.1]
  ACN260_12165 [XQV92172.1]
  ACN260_30580 [XQV89940.1]
  ACN260_06560 [XQV91130.1]
  ACN260_00065 [XQV89954.1]
  ACN260_16745 [XQV87422.1]
  ACN260_17235 [XQV87518.1]
  ACN260_00130 [XQV89966.1]
  ACN260_11015 [XQV91955.1]
  ACN260_23945 [XQV88725.1]
CBM2+CE12
  ACN260_05935 [XQV91014.1]
CBM2+CE2
  ACN260_10780 [XQV91909.1]
CBM2+CE8
  ACN260_14430 [XQV92593.1]
CBM2+GH18
  ACN260_04340 [XQV90733.1]
  ACN260_07595 [XQV91320.1]
CBM2+GH43+CBM91
  ACN260_11365 [XQV92024.1]
CBM2+GH48
  ACN260_09205 [XQV92840.1]
CBM2+GH5
  ACN260_09760 [XQV91709.1]
CBM2+GH5+CBM46
  ACN260_11005 [XQV91953.1]
CBM2+GH54
  ACN260_11035 [XQV91959.1]
CBM2+GH6
  ACN260_04770 [XQV90806.1]
CBM2+GH62
  ACN260_03045 [XQV90497.1]
CBM2+PL1
  ACN260_21420 [XQV88278.1]
CBM2+PL11
  ACN260_08270 [XQV91443.1]
CBM2+PL9
  ACN260_16065 [XQV87292.1]
CBM3
  ACN260_24100 [XQV88755.1]
CBM4+GH9+CBM2
  ACN260_19290 [XQV92934.1]
CBM6
  ACN260_11530 [XQV92056.1]
CBM6+CBM13
  ACN260_09850 [XQV91727.1]
  ACN260_17780 [XQV87624.1]
  ACN260_17775 [XQV87623.1]
  ACN260_06135 [XQV91050.1]
CBM6+CBMnc+CBMnc
  ACN260_02760 [XQV90445.1]
CBM12+GH18
  ACN260_14410 [XQV92589.1]
CBM13
  ACN260_10245 [XQV91805.1]
  ACN260_09715 [XQV91701.1]
  ACN260_24255 [XQV88785.1]
  ACN260_00045 [XQV89950.1]
  ACN260_14315 [XQV92572.1]
  ACN260_06140 [XQV91051.1]
  ACN260_30560 [XQV89936.1]
  ACN260_14595 [XQV92622.1]
CBM13+GH141
  ACN260_23065 [XQV88567.1]
CBM13+GH43+CBM91
  ACN260_11105 [XQV91973.1]
CBM13+GH46
  ACN260_17445 [XQV87559.1]
CBM13+GH54
  ACN260_14615 [XQV92626.1]
CBM13+GH62
  ACN260_09845 [XQV91726.1]
CBM16
  ACN260_01250 [XQV90166.1]
CBM32
  ACN260_08540 [XQV91490.1]
  ACN260_14555 [XQV92614.1]
CBM35
  ACN260_26650 [XQV89224.1]
CBM48+GH13
  ACN260_19685 (GlgB) [XQV87968.1]
  ACN260_16100 (GlgX) [XQV87299.1]
  ACN260_16090 (TreZ) [XQV87297.1]
CBM50
  ACN260_10150 [XQV91786.1]
  ACN260_10155 [XQV91787.1]
  ACN260_23550 [XQV88655.1]
  ACN260_28295 [XQV89527.1]
  ACN260_15435 [XQV87178.1]
CBM63
  ACN260_23785 [XQV88696.1]
CBM66+CE8
  ACN260_14405 [XQV92588.1]
CBM84
  ACN260_12300 [XQV92197.1]
CBMnc
  ACN260_06485 [XQV91117.1]